Glycerophospholipid metabolism in Dyadobacter flavalbus

Class: Membrane lipid metabolism. Proteins placed by automatic annotation (unreviewed entries).

Member: glycerol-3-phosphate dehydrogenase [NAD(P)(+)] (EC 1.1.1.94); glycerol-3-phosphate dehydrogenase (NAD(+)) (EC 1.1.1.8). Genes: gpsA (FEM33_09530, A0A5M8QZ58)
  sn-glycerol 3-phosphate + NAD(+) = dihydroxyacetone phosphate + NADH + H(+) [RHEA:11092]
  sn-glycerol 3-phosphate + NADP(+) = dihydroxyacetone phosphate + NADPH + H(+) [RHEA:11096]
